Pathway: Sulfur relay system - Methanohalophilus portucalensis
KEGG pathway mpot04122
Organism: Methanohalophilus portucalensis (Prokaryotes > Archaea > Methanobacteriota > Methanohalophilus)
Projected from a reference pathway through KEGG orthologs, so not all of it need apply to this organism.
Class: Genetic Information Processing > Folding, sorting and degradation

Interactions and regulation (reference wiring, genes placed by orthology):
- BKM01_01165 [moaD] binds BKM01_06860 [moeB].
- BKM01_01165 [moaD] activates BKM01_09785 [MOCS2B].
- BKM01_08960 [iscS] activates BKM01_06860 [moeB].
- BKM01_08960 [iscS] activates BKM01_01690 [thiI].

Genes:
- BKM01_08960: cysteine desulfurase NifS [K04487; EC 2.8.1.7]
- BKM01_09785: molybdopterin synthase [K03635; EC 2.8.1.12]
- BKM01_06845: cyclic pyranopterin phosphate synthase [K03639; EC 4.1.99.22]
- BKM01_01165: molybdopterin synthase sulfur carrier subunit [K03636]
- BKM01_06860: adenylyltransferase [K21029; EC 2.7.7.80]
- BKM01_00350: molybdenum cofactor biosynthesis protein C [K03637; EC 4.6.1.17]
- BKM01_01135: molybdenum cofactor biosynthesis protein [K03638; EC 2.7.7.75]
- BKM01_01690: tRNA 4-thiouridine(8) synthase ThiI [K03151; EC 2.8.1.4]
